A KEGG organism pathway
Organism: Bremerella sp. P1 (Prokaryotes > Bacteria > Planctomycetota > Bremerella)
Genes are placed on KEGG's reference pathway by orthology. The organism may not use every step.

[Reactions]
  1-Deoxy-D-xylulose 5-phosphate + Iminoglycine + Thiocarboxy-[sulfur-carrier protein] => 2-[(2R,5Z)-2-Carboxy-4-methylthiazol-5(2H)-ylidene]ethyl phosphate. 1-Deoxy-D-xylulose 5-phosphate + Iminoglycine + Thiocarboxy-[sulfur-carrier protein] <=> 2-[(2R,5Z)-2-Carboxy-4-methylthiazol-5(2H)-ylidene]ethyl phosphate + Sulfur-carrier protein + 2 H2O (R10247, EC 2.8.1.10). Catalysed by thiazole synthase: PSR63_11725.
  4-Amino-5-hydroxymethyl-2-methylpyrimidine diphosphate + 2-(2-Carboxy-4-methylthiazol-5-yl)ethyl phosphate => Thiamin monophosphate. 4-Amino-5-hydroxymethyl-2-methylpyrimidine diphosphate + 2-(2-Carboxy-4-methylthiazol-5-yl)ethyl phosphate <=> Thiamin monophosphate + Diphosphate + CO2 (R10712, EC 2.5.1.3). Catalysed by thiamine-phosphate pyrophosphorylase: PSR63_06390.
  Thiamin monophosphate => Thiamin diphosphate. ATP + Thiamin monophosphate <=> ADP + Thiamin diphosphate (R00617, EC 2.7.4.16). Catalysed by thiamine-monophosphate kinase: PSR63_27760.
  Glycine => Iminoglycine. Glycine + Oxygen <=> Iminoglycine + Hydrogen peroxide (R07463, EC 1.4.3.19). Catalysed by glycine oxidase: thiO (PSR63_05800).
  Thiamin monophosphate => Thiamine. Thiamin monophosphate + H2O <=> Thiamine + Orthophosphate (R02135, EC 3.1.3.100). Catalysed by ribosome biogenesis GTPase / thiamine phosphate phosphatase: rsgA (PSR63_20730).
  4-Amino-5-hydroxymethyl-2-methylpyrimidine diphosphate + 4-Methyl-5-(2-phosphooxyethyl)thiazole => Thiamin monophosphate. 4-Amino-5-hydroxymethyl-2-methylpyrimidine diphosphate + 4-Methyl-5-(2-phosphooxyethyl)thiazole <=> Diphosphate + Thiamin monophosphate (R03223, EC 2.5.1.3). Catalysed by thiamine-phosphate pyrophosphorylase: PSR63_06390.
  Thiamin diphosphate => Thiamin monophosphate. Thiamin diphosphate + H2O <=> Thiamin monophosphate + Orthophosphate (R00615, EC 3.6.1.-). Catalysed by ribosome biogenesis GTPase / thiamine phosphate phosphatase: rsgA.
  Thiamin diphosphate => Thiamin triphosphate. Thiamin diphosphate + ADP <=> Thiamin triphosphate + AMP (R11319, EC 2.7.4.3). Catalysed by adenylate kinase: PSR63_14185, PSR63_14405.
  D-Glyceraldehyde 3-phosphate + Pyruvate => 1-Deoxy-D-xylulose 5-phosphate. Pyruvate + D-Glyceraldehyde 3-phosphate <=> 1-Deoxy-D-xylulose 5-phosphate + CO2 (R05636, EC 2.2.1.7). Catalysed by 1-deoxy-D-xylulose-5-phosphate synthase: dxs (PSR63_01850).
  [Enzyme]-cysteine + L-Cysteine => [Enzyme]-S-sulfanylcysteine. [Enzyme]-cysteine + L-Cysteine <=> [Enzyme]-S-sulfanylcysteine + L-Alanine (R07460, EC 2.8.1.7). Catalysed by cysteine desulfurase: PSR63_11050, PSR63_17905, PSR63_21895.

Name of this pathway: Thiamine metabolism - Bremerella sp. P1
KEGG pathway brem00730
Class: Metabolism > Metabolism of cofactors and vitamins
